# Protein biosynthesis > ribosome biogenesis > large ribosomal subunit (LSU) > LSU processome > 60S ribosomal subunit cytoplasmic maturation > maturation factor (GDP1)

Organism: Calamus simplicifolius
Source: MapMan bin assignment (PLAZA 5.0)

Genes assigned to this bin (1):
- CALSI_Maker00034230

Identifier: 17.1.2.2.3.7
Parent bin: Protein biosynthesis > ribosome biogenesis > large ribosomal subunit (LSU) > LSU processome > 60S ribosomal subunit cytoplasmic maturation
